Pinene, camphor and geraniol degradation - Paracoccus yeei
KEGG pathway pye00907
Organism: Paracoccus yeei (Prokaryotes > Bacteria > Alphaproteobacteria > Paracoccus)
The steps and any description are KEGG's general ones. This genome's genes are matched to them by orthology.
Class: Metabolism > Metabolism of terpenoids and polyketides

Reactions:
* 3-Hydroxy-3-(4-methylpent-3-en-1-yl)glutaryl-CoA => 7-Methyl-3-oxo-6-octenoyl-CoA. 3-Hydroxy-3-(4-methylpent-3-en-1-yl)glutaryl-CoA <=> 7-Methyl-3-oxo-6-octenoyl-CoA + Acetate (R08090, EC 4.1.3.4). Catalysed by hydroxymethylglutaryl-CoA lyase: A6J80_22135.
* (2E)-5-Methylhexa-2,4-dienoyl-CoA => 3-Hydroxy-5-methylhex-4-enoyl-CoA. (2E)-5-Methylhexa-2,4-dienoyl-CoA + H2O <=> 3-Hydroxy-5-methylhex-4-enoyl-CoA (R08093, EC 4.2.1.17). Catalysed by 3-hydroxyacyl-CoA dehydrogenase / enoyl-CoA hydratase / 3-hydroxybutyryl-CoA epimerase: A6J80_04900.
* 3-Hydroxy-5-methylhex-4-enoyl-CoA => 5-Methyl-3-oxo-4-hexenoyl-CoA. 3-Hydroxy-5-methylhex-4-enoyl-CoA + NAD+ <=> 5-Methyl-3-oxo-4-hexenoyl-CoA + NADH + H+ (R08094, EC 1.1.1.35). Catalysed by 3-hydroxyacyl-CoA dehydrogenase / enoyl-CoA hydratase / 3-hydroxybutyryl-CoA epimerase: A6J80_04900.
* cis-2-Methyl-5-isopropylhexa-2,5-dienoyl-CoA => 3-Hydroxy-2,6-dimethyl-5-methylene-heptanoyl-CoA. cis-2-Methyl-5-isopropylhexa-2,5-dienoyl-CoA + H2O <=> 3-Hydroxy-2,6-dimethyl-5-methylene-heptanoyl-CoA (R06411, EC 4.2.1.17). Catalysed by 3-hydroxyacyl-CoA dehydrogenase / enoyl-CoA hydratase / 3-hydroxybutyryl-CoA epimerase: A6J80_04900.
* trans-2-Methyl-5-isopropylhexa-2,5-dienoyl-CoA => 3-Hydroxy-2,6-dimethyl-5-methylene-heptanoyl-CoA. trans-2-Methyl-5-isopropylhexa-2,5-dienoyl-CoA + H2O <=> 3-Hydroxy-2,6-dimethyl-5-methylene-heptanoyl-CoA (R06412, EC 4.2.1.17). Catalysed by 3-hydroxyacyl-CoA dehydrogenase / enoyl-CoA hydratase / 3-hydroxybutyryl-CoA epimerase: A6J80_04900.
